A KEGG organism pathway
Organism: Nocardiopsis exhalans (Prokaryotes > Bacteria > Actinomycetota > Nocardiopsis)
Derived from the reference map by orthology, which does not show that the pathway is active here.

## Reactions
- 2-Amino-2-deoxyisochorismate => (5S,6S)-6-Amino-5-hydroxycyclohexa-1,3-diene-1-carboxylate. 2-Amino-2-deoxyisochorismate + H2O <=> (5S,6S)-6-Amino-5-hydroxycyclohexa-1,3-diene-1-carboxylate + Pyruvate (R11463, EC 3.3.2.15). Catalysed by trans-2,3-dihydro-3-hydroxyanthranilic acid synthase: NE857_18250.
- Chorismate => Anthranilate. Chorismate + L-Glutamine <=> Anthranilate + Pyruvate + L-Glutamate (R00986, EC 4.1.3.27). Catalysed by anthranilate synthase component II: NE857_12070.

This pathway is Phenazine biosynthesis - Nocardiopsis exhalans.
KEGG pathway nex00405
Class: Metabolism > Biosynthesis of other secondary metabolites
